L-proline degradation into L-glutamate in Amycolatopsis vancoresmycina DSM 44592

Class: Amino-acid degradation. Proteins placed by automatic annotation (unreviewed entries).

Sub-pathway: L-glutamate from L-proline
Step 1 of 2: proline dehydrogenase (EC 1.5.5.2). Genes: H480_09093 (R1I8K4)
  L-proline + a quinone = (S)-1-pyrroline-5-carboxylate + a quinol + H(+) [RHEA:23784]
Step 2 of 2: L-glutamate gamma-semialdehyde dehydrogenase (EC 1.2.1.88). Genes: H480_09098 (R1GBY5)
  L-glutamate 5-semialdehyde + NAD(+) + H2O = L-glutamate + NADH + 2 H(+) [RHEA:30235]
